GDP-L-galactose biosynthesis

Organism: Rosa multiflora
Source: RmultifloraCyc enzyme list, placed on PMN pathways by enzyme name (computationally predicted pathway/genome database)
The source copy stores no step order; order and directions below are inferred from shared metabolites.

Identifier: PWY-5115
Pathway class: GDP-sugar Biosynthesis
Linked pathways: GDP-α-D-mannose -> GDP-mannose biosynthesis; GDP-β-L-galactose -> L-ascorbate biosynthesis I (L-galactose pathway)
Evidence in the reference record: computational

Summary (from the reference record of this pathway):
General Information: GDP-L-galactose is a nucleotide-sugar that is used as biosynthetic precursor of L-galactosyl residues in polysaccharides and oligosaccharides in plants [PMID 15134748, 14991405]. The L-galactosyl residues of cell wall polysaccharides, as well as those of glycoproteins only represent relatively minor components of those compounds, which helps explain the relative scarcity of information available concerning their biosynthesis. Importantly, GDP-L-galactose is also used in L-ascorbate biosynthesis I (L-galactose pathway) in plants. Enzymatic steps: The key enzyme for the conversion of GDP-D-mannose to GDP-L-galactose is the bifunctional GDP-D-mannose 3",5"-epimerase (GME) which catalyzes the reversible, dual epimerization of GDP-D-mannose into both GDP-L-galactose and GDP-L-gulose [PMID 12954627, 16413588].

Reactions in order:
1. GDP-β-L-gulose <=> GDP-α-D-mannose (EC 5.1.3; RXN-7771)
   no enzyme is linked to this step in the database
2. GDP-α-D-mannose <=> GDP-β-L-galactose (EC 5.1.3.18; RXN-1882)
   enzyme: GDP-D-mannose:GDP-L-gulose epimerase, encoded by RMU_SC0005486.1_G000010, RMU_SC0005486.1_G000011, RMU_SSC0000028.1_G000003

Genes (3): RMU_SC0005486.1_G000010, RMU_SC0005486.1_G000011, RMU_SSC0000028.1_G000003
